Organism: Enterococcus devriesei. Proteins placed by automatic annotation (unreviewed entries).

Sub-pathway: acetyl-CoA from acetate
Step 1 of 2: acetate kinase (EC 2.7.2.1). Genes: ackA (RV00_GL002354, A0A1L8SU27)
  acetate + ATP = acetyl phosphate + ADP [RHEA:11352]

Pathway: acetyl-CoA biosynthesis (metabolic intermediate biosynthesis) in Enterococcus devriesei.
